Chlorophyll a biosynthesis II

Organism: Trifolium pratense
Source: Plant Reactome R-TPR-1119605; GO: chlorophyll biosynthetic process (GO:0015995)

Inferred computationally, by protein orthology, from the curated rice pathway; names of forms and residue numbers follow that pathway's proteins.

Part of: Cofactor biosyntheses

Steps in order:

(1) geranylgeranyl-chlorophyll a+NADPH->dihydrogeranylgeranyl-chlorophyll a+NADP+
geranylgeranyl-chlorophyll a + NADPH → dihydrogeranylgeranyl-chlorophyll a + NADP+
Takes place in: plastid stroma
Catalyst: LOC123884252
Followed by: step 2

(2) dihydrogeranylgeranyl-chlorophyll a+NADPH->tetrahydrogeranylgeranyl-chlorophyll a+NADP+
dihydrogeranylgeranyl-chlorophyll a + NADPH → tetrahydrogeranylgeranyl-chlorophyll a + NADP+
Takes place in: plastid stroma
Catalyst: LOC123884252
Followed by: step 3

(3) tetrahydrogeranylgeranyl-chlorophyll a+NADPH->chlorophyll a+NADP+
tetrahydrogeranylgeranyl-chlorophyll a + NADPH → chlorophyll a + NADP+
Takes place in: plastid stroma
Catalyst: LOC123884252

Participating genes (1): LOC123884252